EMBL GEMs Dissulfuribacter thermophilus S69: Cofactor and Prosthetic Group Biosynthesis
Organism: Dissulfuribacter thermophilus S69
91 reactions and 75 genes.
The model file names no subsystems; reactions are grouped by the subsystem or pathway that their identifiers have in BiGG, VMH, KEGG or MetaCyc, so a group may be only a fragment of its pathway.

1. 4-amino-4-deoxychorismate synthase, EC 2.6.1.85
   Chorismate + L-Glutamine => 4-amino-4-deoxychorismate + L-Glutamate  (cytosol)
   Genes: WP_067618808.1

2. 4-aminobenzoate synthase, EC 4.1.3.38
   4-amino-4-deoxychorismate => 4-Aminobenzoate + H+ + Pyruvate  (cytosol)
   Genes: WP_067618808.1 or WP_067619207.1

3. Dihydropteroate synthase, EC 2.5.1.15
   4-Aminobenzoate + 6-hydroxymethyl-dihydropterin pyrophosphate => Dihydropteroate + Diphosphate  (cytosol)
   Genes: WP_067619424.1

4. Dihydrofolate synthase, EC 6.3.2.17
   ATP + Dihydropteroate + L-Glutamate => ADP + 7,8-Dihydrofolate + H+ + Phosphate  (cytosol)
   Genes: WP_067619424.1 or WP_067620176.1

5. Dihydrofolate reductase, EC 1.5.1.3
   7,8-Dihydrofolate + H+ + Nicotinamide adenine dinucleotide phosphate - reduced <=> Nicotinamide adenine dinucleotide phosphate + 5,6,7,8-Tetrahydrofolate  (cytosol)

6. 1-deoxy-D-xylulose 5-phosphate synthase, EC 2.2.1.7
   Glyceraldehyde 3-phosphate + H+ + Pyruvate => CO2 + 1-deoxy-D-xylulose 5-phosphate  (cytosol)
   Genes: WP_067616050.1

7. 1-deoxy-D-xylulose reductoisomerase, EC 1.1.1.267
   1-deoxy-D-xylulose 5-phosphate + H+ + Nicotinamide adenine dinucleotide phosphate - reduced => 2-C-methyl-D-erythritol 4-phosphate + Nicotinamide adenine dinucleotide phosphate  (cytosol)
   Genes: WP_067616062.1

8. 2-C-methyl-D-erythritol 4-phosphate cytidylyltransferase, EC 2.7.7.60
   2-C-methyl-D-erythritol 4-phosphate + CTP + H+ => 4-(cytidine 5'-diphospho)-2-C-methyl-D-erythritol + Diphosphate  (cytosol)

9. 4-(cytidine 5'-diphospho)-2-C-methyl-D-erythritol kinase, EC 2.7.1.148
   4-(cytidine 5'-diphospho)-2-C-methyl-D-erythritol + ATP => 2-phospho-4-(cytidine 5'-diphospho)-2-C-methyl-D-erythritol + ADP + H+  (cytosol)
   Genes: WP_067617320.1

10. 2-C-methyl-D-erythritol 2,4-cyclodiphosphate synthase, EC 4.6.1.12
   2-phospho-4-(cytidine 5'-diphospho)-2-C-methyl-D-erythritol => 2-C-methyl-D-erythritol 2,4-cyclodiphosphate + CMP  (cytosol)
   Genes: WP_067618103.1

11. Pyridoxine 5'-phosphate synthase
   1-deoxy-D-xylulose 5-phosphate + Nicotinamide adenine dinucleotide + O-Phospho-4-hydroxy-L-threonine => CO2 + H+ + 2 H2O + Nicotinamide adenine dinucleotide - reduced + Pyridoxine 5'-phosphate + Phosphate  (cytosol)
   Genes: WP_067618671.1 and WP_083186693.1

12. Pyridoxine 5'-phosphate oxidase, EC 1.4.3.5
   O2 + Pyridoxine 5'-phosphate => Hydrogen peroxide + Pyridoxal 5'-phosphate  (cytosol)
   Genes: WP_083186777.1

13. D-alanine transaminase
   D-Alanine + Pyridoxal 5'-phosphate => Pyridoxamine 5'-phosphate + Pyruvate  (cytosol)

14. Pyridoxamine 5'-phosphate oxidase, EC 1.4.3.5
   H2O + O2 + Pyridoxamine 5'-phosphate => Hydrogen peroxide + Ammonium + Pyridoxal 5'-phosphate  (cytosol)
   Genes: WP_083186777.1

15. Thiazole phosphate synthesis
   ATP + L-Cysteine + 1-deoxy-D-xylulose 5-phosphate + L-Tyrosine => 4-Methyl-5-(2-phosphoethyl)-thiazole + L-Alanine + AMP + CO2 + H+ + H2O + Diphosphate + 4-Hydroxy-benzyl alcohol  (cytosol)
   Genes: WP_067618016.1

16. Thiamine-phosphate diphosphorylase, EC 2.5.1.3
   2-Methyl-4-amino-5-hydroxymethylpyrimidine diphosphate + 4-Methyl-5-(2-phosphoethyl)-thiazole + H+ => Diphosphate + Thiamin monophosphate  (cytosol)

17. Thiamine-phosphate kinase, EC 2.7.4.16
   ATP + Thiamin monophosphate => ADP + Thiamine diphosphate  (cytosol)
   Genes: WP_083186534.1

18. Thiamin pyrophosphatase, EC 3.6.1.15
   H2O + Thiamine diphosphate => H+ + Phosphate + Thiamin monophosphate  (cytosol)
   Genes: WP_067619389.1

19. Thiazole phosphate synthesis
   ATP + Dehydroglycine + 1-deoxy-D-xylulose 5-phosphate + H+ + IscS with bound sulfur + Nicotinamide adenine dinucleotide phosphate - reduced => 4-Methyl-5-(2-phosphoethyl)-thiazole + AMP + CO2 + 2 H2O + IscS sulfur acceptor protein + Nicotinamide adenine dinucleotide phosphate + Diphosphate  (cytosol)

20. ISC Cysteine desulfuration
   L-Cysteine + IscS sulfur acceptor protein => L-Alanine + IscS with bound sulfur  (cytosol)
   Genes: WP_067615455.1 or WP_067616519.1

21. ISC [2Fe-2S] regeneration
   [2Fe-1S] desulfurated iron-sulfur cluster + IscS with bound sulfur + IscU scaffold protein => 4 H+ + IscS sulfur acceptor protein + IscU with bound [2Fe-2S] cluster  (cytosol)
   Genes: WP_067616515.1 and WP_067616519.1

22. ISC [2Fe-2S] Transfer
   4 H+ + IscU with bound [2Fe-2S] cluster => [2Fe-2S] iron-sulfur cluster + IscU scaffold protein  (cytosol)
   Genes: WP_067616515.1 and WP_067616519.1

23. Biotin synthase
   [2Fe-2S] iron-sulfur cluster + S-Adenosyl-L-methionine + Dethiobiotin => [2Fe-1S] desulfurated iron-sulfur cluster + Biotin + 5'-Deoxyadenosine + H+ + L-Methionine  (cytosol)
   Genes: WP_067619005.1

24. Biotin synthase, EC 2.8.1.6
   Dethiobiotin + 2 Sulfur <=> Biotin + Hydrogen sulfide  (cytosol)

25. 5'-deoxyadenosine nuclosidase
   5'-Deoxyadenosine + H2O => 5'-deoxyribose + Adenine  (cytosol)

26. Glutamyl-tRNA synthetase, EC 6.1.1.24
   ATP + L-Glutamate + TRNA (Glu) => AMP + L-Glutamyl-tRNA(Glu) + Diphosphate  (cytosol)
   Genes: WP_067616386.1

27. Glutamyl-tRNA reductase, EC 1.2.1.70
   L-Glutamyl-tRNA(Glu) + H+ + Nicotinamide adenine dinucleotide phosphate - reduced => L-Glutamate 1-semialdehyde + Nicotinamide adenine dinucleotide phosphate + TRNA (Glu)  (cytosol)
   Genes: WP_067617536.1

28. Glutamate-1-semialdehyde aminotransferase, EC 5.4.3.8
   L-Glutamate 1-semialdehyde <=> 5-Amino-4-oxopentanoate  (cytosol)
   Genes: WP_067616411.1

29. Porphobilinogen synthase, EC 4.2.1.24
   2 5-Amino-4-oxopentanoate => H+ + 2 H2O + Porphobilinogen  (cytosol)
   Genes: WP_067617514.1

30. Hydroxymethylbilane synthase, EC 4.3.1.8
   H2O + 4 Porphobilinogen => Hydroxymethylbilane + 4 Ammonium  (cytosol)
   Genes: WP_067618923.1

31. Uroporphyrinogen-III synthase, EC 4.2.1.75
   Hydroxymethylbilane => H2O + Uroporphyrinogen III  (cytosol)
   Genes: WP_067618921.1

32. Uroporphyrinogen methyltransferase, EC 2.1.1.107
   2 S-Adenosyl-L-methionine + Uroporphyrinogen III => 2 S-Adenosyl-L-homocysteine + Dihydrosirohydrochlorin + H+  (cytosol)
   Genes: WP_067617542.1 or WP_067618921.1

33. Sirohydrochlorin dehydrogenase (NAD), EC 1.3.1.76
   Dihydrosirohydrochlorin + Nicotinamide adenine dinucleotide => H+ + Nicotinamide adenine dinucleotide - reduced + Sirohydrochlorin  (cytosol)
   Genes: WP_067617542.1

34. Sirohydrochlorin ferrochelatase, EC 4.99.1.4
   Fe2+ + Sirohydrochlorin => 3 H+ + Siroheme  (cytosol)
   Genes: WP_067617542.1

35. Uroporphyrinogen decarboxylase (uroporphyrinogen III), EC 4.1.1.37
   4 H+ + Uroporphyrinogen III => 4 CO2 + Coproporphyrinogen III  (cytosol)
   Genes: WP_067617990.1

36. Coproporphyrinogen oxidase (O2 required), EC 1.3.3.3
   Coproporphyrinogen III + 2 H+ + O2 => 2 CO2 + 2 H2O + Protoporphyrinogen IX  (cytosol)
   Genes: WP_067618043.1

37. Protoporphyrinogen oxidase (aerobic), EC 1.3.3.4
   1.5 O2 + Protoporphyrinogen IX => 3 H2O + Protoporphyrin  (cytosol)
   Genes: WP_067616279.1

38. Ferrochelatase, EC 4.99.1.1
   Fe2+ + Protoporphyrin => 2 H+ + Protoheme  (cytosol)
   Genes: WP_067617987.1

39. O-Phospho-4-hydroxy-L-threonine:2-oxoglutarate aminotransferase, EC 2.6.1.52
   L-Glutamate + 2-Oxo-3-hydroxy-4-phosphobutanoate <=> 2-Oxoglutarate + O-Phospho-4-hydroxy-L-threonine  (cytosol)
   Genes: WP_067620418.1

40. 4-amino-2-methyl-5-phosphomethylpyrimidine synthetase
   5-amino-1-(5-phospho-D-ribosyl)imidazole + H2O + Nicotinamide adenine dinucleotide => 4-Amino-2-methyl-5-phosphomethylpyrimidine + 2 Formate + 3 H+ + Nicotinamide adenine dinucleotide - reduced  (cytosol)
   Genes: WP_067618984.1

41. Phosphomethylpyrimidine kinase, EC 2.7.4.7
   4-Amino-2-methyl-5-phosphomethylpyrimidine + ATP => 2-Methyl-4-amino-5-hydroxymethylpyrimidine diphosphate + ADP  (cytosol)
   Genes: WP_067617024.1

42. 2-Methyl-4-amino-5-hydroxymethylpyrimidine diphosphatase
   2-Methyl-4-amino-5-hydroxymethylpyrimidine diphosphate + H2O => 4-Amino-2-methyl-5-phosphomethylpyrimidine + H+ + Phosphate  (cytosol)
   Genes: WP_067619389.1

43. Aspartate 1-decarboxylase, EC 4.1.1.15
   L-Aspartate + H+ => Beta-Alanine + CO2  (cytosol)
   Genes: WP_067615392.1

44. Pantothenate synthase, EC 6.3.2.1
   Beta-Alanine + ATP + (R)-Pantoate => AMP + H+ + (R)-Pantothenate + Diphosphate  (cytosol)
   Genes: WP_067615857.1

45. Pantothenate kinase, EC 2.7.1.33
   ATP + (R)-Pantothenate => D-4'-Phosphopantothenate + ADP + H+  (cytosol)
   Genes: WP_067618456.1

46. Phosphopantothenate-cysteine ligase, EC 6.3.2.5
   D-4'-Phosphopantothenate + CTP + L-Cysteine => N-((R)-4-Phosphopantothenoyl)-L-cysteine + CMP + H+ + Diphosphate  (cytosol)
   Genes: WP_067620670.1

47. Phosphopantothenoylcysteine decarboxylase, EC 4.1.1.36
   N-((R)-4-Phosphopantothenoyl)-L-cysteine + H+ => CO2 + Pantetheine 4'-phosphate  (cytosol)
   Genes: WP_067620670.1

48. Pantetheine-phosphate adenylyltransferase, EC 2.7.7.3
   ATP + H+ + Pantetheine 4'-phosphate => Dephospho-CoA + Diphosphate  (cytosol)
   Genes: WP_067618617.1

49. Dephospho-CoA kinase, EC 2.7.1.24
   ATP + Dephospho-CoA => ADP + Coenzyme A + H+  (cytosol)
   Genes: WP_083186729.1

50. L-aspartate oxidase, EC 1.4.3.16
   L-Aspartate + O2 => H+ + Hydrogen peroxide + Iminoaspartate  (cytosol)
   Genes: WP_067616499.1

51. Quinolinate synthase, EC 2.5.1.72
   Dihydroxyacetone phosphate + Iminoaspartate => 2 H2O + Phosphate + Quinolinate  (cytosol)
   Genes: WP_067620138.1

52. Nicotinate-nucleotide diphosphorylase (carboxylating), EC 2.4.2.19
   2 H+ + 5-Phospho-alpha-D-ribose 1-diphosphate + Quinolinate => CO2 + Nicotinate D-ribonucleotide + Diphosphate  (cytosol)
   Genes: WP_067615902.1

53. Biotin synthase, EC 2.8.1.6
   S-Adenosyl-L-methionine + Dethiobiotin + Sulfur => Biotin + 5'-Deoxyadenosine + H+ + L-Methionine  (cytosol)
   Genes: WP_067619005.1

54. 3,4-Dihydroxy-2-butanone-4-phosphate synthase, EC 4.1.99.12
   D-Ribulose 5-phosphate => 3,4-dihydroxy-2-butanone 4-phosphate + Formate + H+  (cytosol)
   Genes: WP_067615741.1

55. Riboflavin synthase, EC 2.5.1.78
   4-(1-D-Ribitylamino)-5-aminouracil + 3,4-dihydroxy-2-butanone 4-phosphate => 6,7-Dimethyl-8-(1-D-ribityl)lumazine + 2 H2O + Phosphate  (cytosol)
   Genes: WP_067615744.1 or (WP_067615738.1 and WP_067615744.1)

56. Riboflavin synthase, EC 2.5.1.9
   2 6,7-Dimethyl-8-(1-D-ribityl)lumazine => 4-(1-D-Ribitylamino)-5-aminouracil + Riboflavin  (cytosol)
   Genes: WP_067615738.1 or (WP_067615738.1 and WP_067615744.1)

57. Riboflavin kinase, EC 2.7.1.26
   ATP + Riboflavin => ADP + FMN + H+  (cytosol)
   Genes: WP_067615660.1

58. FMN adenylyltransferase, EC 2.7.7.2
   ATP + FMN + H+ => Flavin adenine dinucleotide oxidized + Diphosphate  (cytosol)
   Genes: WP_067615660.1

59. 1-hydroxy-2-methyl-2-(E)-butenyl 4-diphosphate reductase (dmpp), EC 1.17.1.2
   H+ + 1-hydroxy-2-methyl-2-(E)-butenyl 4-diphosphate + Nicotinamide adenine dinucleotide - reduced => Dimethylallyl diphosphate + H2O + Nicotinamide adenine dinucleotide  (cytosol)
   Genes: WP_067616767.1 or WP_067617714.1

60. Dimethylallyltranstransferase, EC 2.5.1.1
   Dimethylallyl diphosphate + Isopentenyl diphosphate => Geranyl diphosphate + Diphosphate  (cytosol)
   Genes: WP_067615300.1 or WP_067616047.1

61. Geranyltranstransferase, EC 2.5.1.10
   Geranyl diphosphate + Isopentenyl diphosphate => Farnesyl diphosphate + Diphosphate  (cytosol)
   Genes: WP_067615300.1 or WP_067616047.1

62. Octaprenyl pyrophosphate synthase, EC 2.5.1.90
   Farnesyl diphosphate + 5 Isopentenyl diphosphate => All-trans-Octaprenyl diphosphate + 5 Diphosphate  (cytosol)
   Genes: WP_067615300.1

63. 1,4-dihydroxy-2-naphthoate octaprenyltransferase, EC 2.5.1.74
   1,4-Dihydroxy-2-naphthoate + H+ + All-trans-Octaprenyl diphosphate => 2-Demethylmenaquinol 8 + CO2 + Diphosphate  (cytosol)
   Genes: WP_067619567.1 and WP_083186666.1

64. S-adenosylmethione:2-demthylmenaquinole methyltransferase (menaquinone 8), EC 2.1.1.163
   2-Demethylmenaquinol 8 + S-Adenosyl-L-methionine => S-Adenosyl-L-homocysteine + H+ + Menaquinol 8  (cytosol)
   Genes: WP_067616208.1 or WP_083186680.1

65. Undecaprenyl diphosphate synthase, EC 2.5.1, 2.5.1.31, 2.5.1.
   Farnesyl diphosphate + 8 Isopentenyl diphosphate => 8 Diphosphate + Undecaprenyl diphosphate  (cytosol)
   Genes: WP_067616298.1

66. Isopentenyl-diphosphate D-isomerase, EC 5.3.3.2
   Isopentenyl diphosphate <=> Dimethylallyl diphosphate  (cytosol)
   Genes: WP_067616550.1

67. Erythrose 4-phosphate dehydrogenase, EC 1.2.1.72
   D-Erythrose 4-phosphate + H2O + Nicotinamide adenine dinucleotide <=> 4-Phospho-D-erythronate + 2 H+ + Nicotinamide adenine dinucleotide - reduced  (cytosol)
   Genes: WP_067619950.1

68. Erythronate 4-phosphate (4per) dehydrogenase, EC 1.1.1.290
   4-Phospho-D-erythronate + Nicotinamide adenine dinucleotide <=> H+ + Nicotinamide adenine dinucleotide - reduced + 2-Oxo-3-hydroxy-4-phosphobutanoate  (cytosol)

69. GDP diphosphokinase, EC 2.7.6.5
   ATP + GDP => AMP + H+ + Guanosine 3',5'-bis(diphosphate)  (cytosol)
   Genes: WP_067616166.1

70. Guanosine-3',5'-bis(diphosphate) 3'-diphosphatase, EC 3.1.7.2
   H2O + Guanosine 3',5'-bis(diphosphate) => GDP + Diphosphate  (cytosol)
   Genes: WP_067620256.1

71. GTP cyclohydrolase I, EC 3.5.4.16
   GTP + H2O => 2-Amino-4-hydroxy-6-(erythro-1,2,3-trihydroxypropyl)dihydropteridine triphosphate + Formate + H+  (cytosol)
   Genes: WP_067616100.1 or WP_067619844.1

72. Dihydroneopterin triphosphate pyrophosphatase, EC 3.6.1.67
   2-Amino-4-hydroxy-6-(erythro-1,2,3-trihydroxypropyl)dihydropteridine triphosphate + H2O => Dihydroneopterin monophosphate + H+ + Diphosphate  (cytosol)
   Genes: WP_067618794.1 or WP_067619793.1 or WP_067619865.1

73. Dihydroneopterin monophosphate dephosphorylase, EC 3.6.1.-
   Dihydroneopterin monophosphate + H2O => Dihydroneopterin + Phosphate  (cytosol)
   Genes: WP_067618794.1 or WP_067619389.1 or WP_067619793.1 or WP_067619865.1

74. Dihydroneopterin aldolase reversible, EC 4.1.2.25
   Dihydroneopterin <=> 6-hydroxymethyl dihydropterin + Glycolaldehyde  (cytosol)
   Genes: WP_067617081.1

75. 6-hydroxymethyl-dihydropterin pyrophosphokinase, EC 2.7.6.3
   6-hydroxymethyl dihydropterin + ATP => 6-hydroxymethyl-dihydropterin pyrophosphate + AMP + H+  (cytosol)
   Genes: WP_067615262.1

76. GTP cyclohydrolase II (25drapp), EC 3.5.4.25
   GTP + 3 H2O => 2,5-Diamino-6-(ribosylamino)-4-(3H)-pyrimidinone 5'-phosphate + Formate + 2 H+ + Diphosphate  (cytosol)
   Genes: WP_067615741.1

77. Diaminohydroxyphosphoribosylaminopryrimidine deaminase (25drapp), EC 3.5.4.26
   2,5-Diamino-6-(ribosylamino)-4-(3H)-pyrimidinone 5'-phosphate + H+ + H2O => 5-Amino-6-(5'-phosphoribosylamino)uracil + Ammonium  (cytosol)
   Genes: WP_067615896.1

78. 5-amino-6-(5-phosphoribosylamino)uracil reductase, EC 1.1.1.193
   5-Amino-6-(5'-phosphoribosylamino)uracil + H+ + Nicotinamide adenine dinucleotide phosphate - reduced => 5-Amino-6-(5'-phosphoribitylamino)uracil + Nicotinamide adenine dinucleotide phosphate  (cytosol)
   Genes: WP_067615896.1

79. Pyrimidine phosphatase, EC 3.1.3.-
   5-Amino-6-(5'-phosphoribitylamino)uracil + H2O => 4-(1-D-Ribitylamino)-5-aminouracil + Phosphate  (cytosol)

80. GTP diphosphokinase, EC 2.7.6.5
   ATP + GTP => AMP + Guanosine 3'-diphosphate 5'-triphosphate + H+  (cytosol)
   Genes: WP_067616166.1

81. Guanosine 3'-diphosphate 5'-triphosphate 3'-diphosphatase, EC 3.1.7.2
   Guanosine 3'-diphosphate 5'-triphosphate + H2O => GTP + Diphosphate  (cytosol)
   Genes: WP_067620256.1

82. Guanosine-5'-triphosphate,3'-diphosphate diphosphatase, EC 3.6.1.40
   Guanosine 3'-diphosphate 5'-triphosphate + H2O => H+ + Phosphate + Guanosine 3',5'-bis(diphosphate)  (cytosol)
   Genes: WP_067616217.1

83. Hydroxymethylpyrimidine kinase (ATP), EC 2.7.1.49
   4-Amino-5-hydroxymethyl-2-methylpyrimidine + ATP => 4-Amino-2-methyl-5-phosphomethylpyrimidine + ADP + H+  (cytosol)
   Genes: WP_067617024.1

84. 1-hydroxy-2-methyl-2-(E)-butenyl 4-diphosphate reductase (ipdp), EC 1.17.1.2
   H+ + 1-hydroxy-2-methyl-2-(E)-butenyl 4-diphosphate + Nicotinamide adenine dinucleotide - reduced => H2O + Isopentenyl diphosphate + Nicotinamide adenine dinucleotide  (cytosol)
   Genes: WP_067616767.1 or WP_067617714.1

85. 3-methyl-2-oxobutanoate hydroxymethyltransferase, EC 2.1.2.11
   3-Methyl-2-oxobutanoate + H2O + 5,10-Methylenetetrahydrofolate => 2-Dehydropantoate + 5,6,7,8-Tetrahydrofolate  (cytosol)
   Genes: WP_067616080.1

86. 2-dehydropantoate 2-reductase, EC 1.1.1.169
   2-Dehydropantoate + H+ + Nicotinamide adenine dinucleotide phosphate - reduced => Nicotinamide adenine dinucleotide phosphate + (R)-Pantoate  (cytosol)
   Genes: WP_067618546.1 or WP_067620632.1

87. NAD diphosphatase, EC 3.6.1.9
   H2O + Nicotinamide adenine dinucleotide => AMP + 2 H+ + NMN  (cytosol)
   Genes: WP_067619436.1

88. NAD kinase, EC 2.7.1.23
   ATP + Nicotinamide adenine dinucleotide => ADP + H+ + Nicotinamide adenine dinucleotide phosphate  (cytosol)
   Genes: WP_067615213.1

89. NAD synthase (nh3), EC 6.3.1.5
   ATP + Deamino-NAD+ + Ammonium => AMP + H+ + Nicotinamide adenine dinucleotide + Diphosphate  (cytosol)
   Genes: WP_067616846.1

90. Nicotinamidase, EC 3.5.1.19
   H2O + Nicotinamide => Nicotinate + Ammonium  (cytosol)
   Genes: WP_067616102.1 or WP_067620262.1

91. Tyrosine lyase, EC 4.1.99.19
   S-Adenosyl-L-methionine + Nicotinamide adenine dinucleotide phosphate - reduced + L-Tyrosine => P-Cresol + 5'-Deoxyadenosine + Dehydroglycine + H+ + L-Methionine + Nicotinamide adenine dinucleotide phosphate  (cytosol)
   Genes: WP_067618016.1